Pathway: Pyrimidine metabolism - Phragmites australis (common reed)
KEGG pathway paua00240
Organism: Phragmites australis (common reed) (Eukaryotes > Plants > Monocots > Grass family)
The steps and any description are KEGG's general ones. This genome's genes are matched to them by orthology.
Class: Metabolism > Nucleotide metabolism

## Pyrimidine degradation, uracil => beta-alanine, thymine => 3-aminoisobutanoate (module M00046, complete in this genome)
Step 1: Uracil <=> 5,6-Dihydrouracil. 5,6-Dihydrouracil + NADP+ <=> Uracil + NADPH + H+ (R00978, EC 1.3.1.2). Catalysed by dihydropyrimidine dehydrogenase (NADP+): 133921291, 133931441.
Step 2: 5,6-Dihydrouracil <=> 3-Ureidopropionate. 5,6-Dihydrouracil + H2O <=> 3-Ureidopropionate (R02269, EC 3.5.2.2). Catalysed by dihydropyrimidinase: 133922798.
Step 3: 3-Ureidopropionate => beta-Alanine. 3-Ureidopropionate + H2O <=> beta-Alanine + CO2 + Ammonia (R00905, EC 3.5.1.6). Catalysed by beta-ureidopropionase: 133892749.
Step 4: New starting compound: Thymine <=> (R)-5,6-Dihydrothymine. (R)-5,6-Dihydrothymine + NADP+ <=> Thymine + NADPH + H+ (R01415, EC 1.3.1.2). Catalysed by dihydropyrimidine dehydrogenase (NADP+): 133921291, 133931441.
Step 5: (R)-5,6-Dihydrothymine <=> (R)-3-Ureidoisobutyrate. (R)-5,6-Dihydrothymine + H2O <=> (R)-3-Ureidoisobutyrate (R03055, EC 3.5.2.2). Catalysed by dihydropyrimidinase: 133922798.
Step 6: (R)-3-Ureidoisobutyrate => (R)-3-Amino-2-methylpropanoate. (R)-3-Ureidoisobutyrate + H2O <=> (R)-3-Amino-2-methylpropanoate + CO2 + Ammonia (R04666, EC 3.5.1.6). Catalysed by beta-ureidopropionase: 133892749.

## Pyrimidine deoxyribonucleotide biosynthesis, UDP => dTTP (module M00938, complete in this genome)
Step 1: UDP => dUDP. dUDP + Thioredoxin disulfide + H2O <=> Thioredoxin + UDP (R02018, EC 1.17.4.1). Catalysed by ribonucleoside-diphosphate reductase subunit M1: 133926322, 133930789; ribonucleoside-diphosphate reductase subunit M2: 133926631, 133930502.
Step 2: dUDP <=> dUTP. ATP + dUDP <=> ADP + dUTP (R02331, EC 2.7.4.6). Catalysed by nucleoside-diphosphate kinase: 133885074, 133891089, 133893186, 133903428, 133906557, 133907901.
Step 3: dUTP => dUMP. dUTP + H2O <=> dUMP + Diphosphate (R02100, EC 3.6.1.23). Catalysed by dUTP diphosphatase: 133914204.
Step 4: dUMP => dTMP. dUMP + 5,10-Methylenetetrahydrofolate <=> Dihydrofolate + dTMP (R02101, EC 2.1.1.45). Catalysed by dihydrofolate reductase / thymidylate synthase: 133886948, 133900423.
Step 5: dTMP => dTDP. ATP + dTMP <=> ADP + dTDP (R02094, EC 2.7.4.9). Catalysed by dTMP kinase: 133891124, 133892834.
Step 6: dTDP <=> dTTP. ATP + dTDP <=> ADP + dTTP (R02093, EC 2.7.4.6). Catalysed by nucleoside-diphosphate kinase: 133885074, 133891089, 133893186, 133903428, 133906557, 133907901.

## Pyrimidine ribonucleotide biosynthesis, UMP => UDP/UTP,CDP/CTP (module M00052, complete in this genome)
Step 1: UMP <=> UDP. ATP + UMP <=> ADP + UDP (R00158, EC 2.7.4.14, 2.7.4.22). Catalysed by uridylate kinase: 133909668, 133929337; UMP-CMP kinase: 133889258, 133919929, 133921087, 133923816, 133926540, 133929080.
Step 2: UDP <=> UTP. ATP + UDP <=> ADP + UTP (R00156, EC 2.7.4.6). Catalysed by nucleoside-diphosphate kinase: 133885074, 133891089, 133893186, 133903428, 133906557, 133907901.
Step 3: UTP => CTP. ATP + UTP + Ammonia <=> ADP + Orthophosphate + CTP (R00571, EC 6.3.4.2). Catalysed by CTP synthase: 133884890, 133905470, 133906533, 133907458, 133908389, 133915864, 133916924, 133929463. Alternatively: ATP + UTP + L-Glutamine + H2O <=> ADP + Orthophosphate + CTP + L-Glutamate (R00573, EC 6.3.4.2). Catalysed by CTP synthase: 133884890, 133905470, 133906533, 133907458, 133908389, 133915864, 133916924, 133929463.
Step 4: CTP <=> CDP. ATP + CDP <=> ADP + CTP (R00570, EC 2.7.4.6). Catalysed by nucleoside-diphosphate kinase: 133885074, 133891089, 133893186, 133903428, 133906557, 133907901.

## Deoxyribonucleotide biosynthesis, ADP/GDP/CDP/UDP => dATP/dGTP/dCTP/dUTP (module M00053, complete in this genome)
Step 1: ADP => dADP. dADP + Thioredoxin disulfide + H2O <=> Thioredoxin + ADP (R02017, EC 1.17.4.1). Catalysed by ribonucleoside-diphosphate reductase subunit M1: 133926322, 133930789; ribonucleoside-diphosphate reductase subunit M2: 133926631, 133930502.
Step 2: dADP => dATP. ATP + dADP <=> ADP + dATP (R01137, EC 2.7.4.6). Catalysed by nucleoside-diphosphate kinase: 133885074, 133891089, 133893186, 133903428, 133906557, 133907901.
Step 3: New starting compound: GDP => dGDP. dGDP + Thioredoxin disulfide + H2O <=> GDP + Thioredoxin (R02019, EC 1.17.4.1). Catalysed by ribonucleoside-diphosphate reductase subunit M1: 133926322, 133930789; ribonucleoside-diphosphate reductase subunit M2: 133926631, 133930502.
Step 4: dGDP => dGTP. ATP + dGDP <=> ADP + dGTP (R01857, EC 2.7.4.6). Catalysed by nucleoside-diphosphate kinase: 133885074, 133891089, 133893186, 133903428, 133906557, 133907901.
Step 5: New starting compound: CDP => dCDP. dCDP + Thioredoxin disulfide + H2O <=> Thioredoxin + CDP (R02024, EC 1.17.4.1). Catalysed by ribonucleoside-diphosphate reductase subunit M1: 133926322, 133930789; ribonucleoside-diphosphate reductase subunit M2: 133926631, 133930502.
Step 6: dCDP <=> dCTP. ATP + dCDP <=> ADP + dCTP (R02326, EC 2.7.4.6). Catalysed by nucleoside-diphosphate kinase: 133885074, 133891089, 133893186, 133903428, 133906557, 133907901.
Step 7: New starting compound: UDP => dUDP. Reaction R02018 (133926322, 133930789, 133926631, 133930502), as in step 1 of module M00938.
Step 8: dUDP <=> dUTP. Reaction R02331 (133885074, 133891089, 133893186, 133903428, 133906557, 133907901), as in step 2 of module M00938.

## Further reactions
L-Glutamine => Carbamoyl phosphate. 2 ATP + L-Glutamine + HCO3- + H2O <=> 2 ADP + Orthophosphate + L-Glutamate + Carbamoyl phosphate (R00575, EC 6.3.5.5). Catalysed by carbamoyl-phosphate synthase large subunit: 133904966, 133914507; carbamoyl-phosphate synthase small subunit: 133919639, 133921415.
Carbamoyl phosphate => N-Carbamoyl-L-aspartate. Carbamoyl phosphate + L-Aspartate <=> Orthophosphate + N-Carbamoyl-L-aspartate (R01397, EC 2.1.3.2). Catalysed by aspartate carbamoyltransferase catalytic subunit: 133896494, 133899578.
N-Carbamoyl-L-aspartate <=> (S)-Dihydroorotate. (S)-Dihydroorotate + H2O <=> N-Carbamoyl-L-aspartate (R01993, EC 3.5.2.3). Catalysed by dihydroorotase: 133908725, 133920559.
(S)-Dihydroorotate <=> Orotate. (S)-Dihydroorotate + Quinone <=> Orotate + Hydroquinone (R01868, EC 1.3.5.2). Catalysed by dihydroorotate dehydrogenase: 133889659, 133925259.
Orotate + 5-Phospho-alpha-D-ribose 1-diphosphate <=> Orotidine 5'-phosphate. Orotidine 5'-phosphate + Diphosphate <=> Orotate + 5-Phospho-alpha-D-ribose 1-diphosphate (R01870, EC 2.4.2.10). Catalysed by uridine monophosphate synthetase: 133928352, 133928363.
Orotidine 5'-phosphate => UMP. Orotidine 5'-phosphate <=> UMP + CO2 (R00965, EC 4.1.1.23). Catalysed by uridine monophosphate synthetase: 133928352, 133928363.
Uracil => UMP. UMP + Diphosphate <=> Uracil + 5-Phospho-alpha-D-ribose 1-diphosphate (R00966, EC 2.4.2.9). Catalysed by uracil phosphoribosyltransferase: 133885522.
UMP => Uridine. UMP + H2O <=> Uridine + Orthophosphate (R00963, EC 3.1.3.5). Catalysed by 5'/3'-nucleotidase: 133893244, 133908583, 133919100.
Uridine => UMP. ATP + Uridine <=> ADP + UMP (R00964, EC 2.7.1.48). Catalysed by uridine kinase: 133895582, 133897248, 133899024, 133902359, 133904447, 133905913, 133921414.
Uracil <=> Pseudouridine 5'-phosphate. Uracil + D-Ribose 5-phosphate <=> Pseudouridine 5'-phosphate + H2O (R01055, EC 4.2.1.70). Catalysed by pseudouridylate synthase: 133913833.
Uridine => UMP. UTP + Uridine <=> UDP + UMP (R00967). Catalysed by uridine kinase: 133895582, 133897248, 133899024, 133902359, 133904447, 133905913, 133921414.
Uridine => UMP. GTP + Uridine <=> GDP + UMP (R00968, EC 2.7.1.48). Catalysed by uridine kinase: 133895582, 133897248, 133899024, 133902359, 133904447, 133905913, 133921414.
Uridine => UMP. ITP + Uridine <=> IDP + UMP (R00970). Catalysed by uridine kinase: 133895582, 133897248, 133899024, 133902359, 133904447, 133905913, 133921414.
Uridine => Uracil. Uridine + H2O <=> Uracil + D-Ribose (R01080, EC 3.2.2.3). Catalysed by uridine nucleosidase: 133894588, 133894824, 133897904, 133898475, 133908841.
Uridine => UMP. dGTP + Uridine <=> dGDP + UMP (R01880). Catalysed by uridine kinase: 133895582, 133897248, 133899024, 133902359, 133904447, 133905913, 133921414.
Uridine => UMP. dTTP + Uridine <=> dTDP + UMP (R02097). Catalysed by uridine kinase: 133895582, 133897248, 133899024, 133902359, 133904447, 133905913, 133921414.
Uridine => UMP. dCTP + Uridine <=> dCDP + UMP (R02327). Catalysed by uridine kinase: 133895582, 133897248, 133899024, 133902359, 133904447, 133905913, 133921414.
Uridine => UMP. dUTP + Uridine <=> dUDP + UMP (R02332). Catalysed by uridine kinase: 133895582, 133897248, 133899024, 133902359, 133904447, 133905913, 133921414.
UDP => UMP. UDP + H2O <=> UMP + Orthophosphate (R00155, EC 3.6.1.5). Catalysed by apyrase: 133895517, 133912598, 133914708; apyrase: 133890879, 133893185, 133900428, 133912426, 133916181.
dUMP => dUDP. ATP + dUMP <=> ADP + dUDP (R02098, EC 2.7.4.9). Catalysed by dTMP kinase: 133891124, 133892834.
dUMP => Deoxyuridine. dUMP + H2O <=> Deoxyuridine + Orthophosphate (R02102, EC 3.1.3.5, 3.1.3.89). Catalysed by 5'/3'-nucleotidase: 133893244, 133908583, 133919100; 5'-deoxynucleotidase: 133908356, 133916758, 133918485, 133922554.
Deoxyuridine => dUMP. ATP + Deoxyuridine <=> ADP + dUMP (R02099, EC 2.7.1.21). Catalysed by thymidine kinase: 133912762.
dTMP => Thymidine. dTMP + H2O <=> Thymidine + Orthophosphate (R01569, EC 3.1.3.5, 3.1.3.89). Catalysed by 5'/3'-nucleotidase: 133893244, 133908583, 133919100; 5'-deoxynucleotidase: 133908356, 133916758, 133918485, 133922554.
Thymidine => dTMP. ATP + Thymidine <=> ADP + dTMP (R01567, EC 2.7.1.21). Catalysed by thymidine kinase: 133912762.
dTDP => dTMP. dTDP + H2O <=> dTMP + Orthophosphate (R02092, EC 3.6.1.5). Catalysed by apyrase: 133895517, 133912598, 133914708; apyrase: 133890879, 133893185, 133900428, 133912426, 133916181.
dTTP => dTDP. dTTP + H2O <=> dTDP + Orthophosphate (R02095, EC 3.6.1.5). Catalysed by apyrase: 133895517, 133912598, 133914708; apyrase: 133890879, 133893185, 133900428, 133912426, 133916181.
dTTP => dTMP. dTTP + H2O <=> dTMP + Diphosphate (R11323, EC 3.6.1.9). Catalysed by ectonucleotide pyrophosphatase/phosphodiesterase family member 1/3: 133898670.
UTP => UDP. UTP + H2O <=> UDP + Orthophosphate (R00159, EC 3.6.1.5). Catalysed by apyrase: 133895517, 133912598, 133914708; apyrase: 133890879, 133893185, 133900428, 133912426, 133916181.
UTP => UMP. UTP + H2O <=> UMP + Diphosphate (R00662, EC 3.6.1.9). Catalysed by ectonucleotide pyrophosphatase/phosphodiesterase family member 1/3: 133898670.
CTP => CMP. CTP + H2O <=> CMP + Diphosphate (R00515, EC 3.6.1.9). Catalysed by ectonucleotide pyrophosphatase/phosphodiesterase family member 1/3: 133898670.
Cytidine => CMP. ATP + Cytidine <=> ADP + CMP (R00513, EC 2.7.1.48). Catalysed by uridine kinase: 133895582, 133897248, 133899024, 133902359, 133904447, 133905913, 133921414.
CMP => Cytidine. CMP + H2O <=> Cytidine + Orthophosphate (R00511, EC 3.1.3.5, 3.1.3.91). Catalysed by 5'/3'-nucleotidase: 133893244, 133908583, 133919100; 7-methylguanosine nucleotidase: 133912959, 133915792.
Cytidine => CMP. UTP + Cytidine <=> UDP + CMP (R00516). Catalysed by uridine kinase: 133895582, 133897248, 133899024, 133902359, 133904447, 133905913, 133921414.
CMP <=> CDP. ATP + CMP <=> ADP + CDP (R00512, EC 2.7.4.14). Catalysed by UMP-CMP kinase: 133889258, 133919929, 133921087, 133923816, 133926540, 133929080.
CDP => CMP. CDP + H2O <=> CMP + Orthophosphate (R00514, EC 3.6.1.5). Catalysed by apyrase: 133895517, 133912598, 133914708; apyrase: 133890879, 133893185, 133900428, 133912426, 133916181.
dCTP => dCMP. dCTP + H2O <=> dCMP + Diphosphate (R01668, EC 3.6.1.12). Catalysed by dCTP diphosphatase: 133888529, 133918946, 133920553, 133924026, 133924582.
dCMP => dUMP. dCMP + H2O <=> dUMP + Ammonia (R01663, EC 3.5.4.12). Catalysed by dCMP deaminase: 133908820.
dCMP => Deoxycytidine. dCMP + H2O <=> Deoxycytidine + Orthophosphate (R01664, EC 3.1.3.5, 3.1.3.89). Catalysed by 5'/3'-nucleotidase: 133893244, 133908583, 133919100; 5'-deoxynucleotidase: 133908356, 133916758, 133918485, 133922554.
dCMP <=> dCDP. ATP + dCMP <=> ADP + dCDP (R01665, EC 2.7.4.14). Catalysed by UMP-CMP kinase: 133889258, 133919929, 133921087, 133923816, 133926540, 133929080.
2'-Deoxy-5-hydroxymethylcytidine-5'-diphosphate => 2'-Deoxy-5-hydroxymethylcytidine-5'-triphosphate. 2'-Deoxy-5-hydroxymethylcytidine-5'-diphosphate + ATP <=> 2'-Deoxy-5-hydroxymethylcytidine-5'-triphosphate + ADP (R00139, EC 2.7.4.6). Catalysed by nucleoside-diphosphate kinase: 133885074, 133891089, 133893186, 133903428, 133906557, 133907901.
Deoxycytidine => Deoxyuridine. Deoxycytidine + H2O <=> Deoxyuridine + Ammonia (R02485, EC 3.5.4.5). Catalysed by cytidine deaminase: 133908592, 133919178.
Cytidine => CMP. GTP + Cytidine <=> GDP + CMP (R00517, EC 2.7.1.48). Catalysed by uridine kinase: 133895582, 133897248, 133899024, 133902359, 133904447, 133905913, 133921414.
Cytidine => CMP. dATP + Cytidine <=> dADP + CMP (R01548). Catalysed by uridine kinase: 133895582, 133897248, 133899024, 133902359, 133904447, 133905913, 133921414.
Cytidine => Uridine. Cytidine + H2O <=> Uridine + Ammonia (R01878, EC 3.5.4.5). Catalysed by cytidine deaminase: 133908592, 133919178.
Cytidine => CMP. dGTP + Cytidine <=> dGDP + CMP (R02091). Catalysed by uridine kinase: 133895582, 133897248, 133899024, 133902359, 133904447, 133905913, 133921414.
Cytidine => CMP. dCTP + Cytidine <=> dCDP + CMP (R02371). Catalysed by uridine kinase: 133895582, 133897248, 133899024, 133902359, 133904447, 133905913, 133921414.
Cytidine => CMP. dUTP + Cytidine <=> dUDP + CMP (R02372). Catalysed by uridine kinase: 133895582, 133897248, 133899024, 133902359, 133904447, 133905913, 133921414.
CTP => CDP. CTP + H2O <=> CDP + Orthophosphate (R00569, EC 3.6.1.5). Catalysed by apyrase: 133895517, 133912598, 133914708; apyrase: 133890879, 133893185, 133900428, 133912426, 133916181.
3'-UMP => Uridine. 3'-UMP + H2O <=> Uridine + Orthophosphate (R01877, EC 3.1.3.6). Catalysed by 5'/3'-nucleotidase: 133893244, 133908583, 133919100.
3'-CMP => Cytidine. 3'-CMP + H2O <=> Cytidine + Orthophosphate (R02370, EC 3.1.3.6). Catalysed by 5'/3'-nucleotidase: 133893244, 133908583, 133919100.

## Modules complete in this genome
Pyrimidine degradation, uracil => beta-alanine, thymine => 3-aminoisobutanoate (M00046)
Pyrimidine ribonucleotide biosynthesis, UMP => UDP/UTP,CDP/CTP (M00052)
Deoxyribonucleotide biosynthesis, ADP/GDP/CDP/UDP => dATP/dGTP/dCTP/dUTP (M00053)
Pyrimidine deoxyribonucleotide biosynthesis, UDP => dTTP (M00938)
